Regulon: Pavir.3NG286100 targets
Species: Panicum virgatum
Database: PlantRegMap
Method: promoter motif matches that lie in conserved elements or pass the FunTFBS conservation filter

Targets with a functional binding site (FunTFBS) (31):
Pavir.8NG037800 Pavir.9KG597200 Pavir.9NG309400 Pavir.2NG002800 Pavir.9KG406100 Pavir.8KG337500 Pavir.9KG222200 Pavir.9NG309500 Pavir.4NG078300 Pavir.7NG269900 Pavir.9KG406000 Pavir.4KG328400 Pavir.8KG027000 Pavir.5KG262800 Pavir.9NG570100 Pavir.2NG392700 Pavir.1NG322400 Pavir.9KG597100 Pavir.4NG027600 Pavir.4KG171900 Pavir.4NG025400 Pavir.5NG004700 Pavir.4KG168700 Pavir.9NG704400 Pavir.1NG329500
Pavir.9KG222100 Pavir.3KG034400 Pavir.9KG465900 Pavir.8NG352200 Pavir.9NG290600 Pavir.7NG270000

Targets with a motif in a conserved element (98):
Pavir.1KG303700, Pavir.1KG313100, Pavir.1KG418200, Pavir.1KG500400, Pavir.1KG504100, Pavir.1KG508200, Pavir.1KG508300, Pavir.1NG261200, Pavir.1NG261300, Pavir.1NG378700, Pavir.1NG455000, Pavir.1NG513800, Pavir.1NG536200, Pavir.2KG280700, Pavir.2KG357000, Pavir.2KG368200, Pavir.2KG412300, Pavir.2KG450200, Pavir.2KG456200, Pavir.2NG286700, Pavir.2NG365200, Pavir.2NG385100, Pavir.2NG562500, Pavir.2NG650600, Pavir.3KG249300,
Pavir.3KG262000, Pavir.3KG303000, Pavir.3KG305100, Pavir.3KG322600, Pavir.3KG374200, Pavir.3KG455900, Pavir.3NG046100, Pavir.3NG154200, Pavir.3NG159800, Pavir.4KG076700, Pavir.4KG079000, Pavir.4KG251900, Pavir.4KG327900, Pavir.4NG083500, Pavir.4NG083600, Pavir.4NG094700, Pavir.4NG342500, Pavir.5KG236700, Pavir.5KG259900, Pavir.5KG561000, Pavir.5KG607300, Pavir.5KG617900, Pavir.5KG639200, Pavir.5KG639300, Pavir.5NG232400,
Pavir.5NG419100, Pavir.5NG574400, Pavir.5NG576800, Pavir.5NG577800, Pavir.6KG006300, Pavir.6KG031900, Pavir.6KG082100, Pavir.6KG250500, Pavir.6KG379500, Pavir.6NG024100, Pavir.6NG266800, Pavir.6NG268600, Pavir.6NG325300, Pavir.6NG325700, Pavir.7KG085400, Pavir.7KG222300, Pavir.7KG248000, Pavir.7KG275000, Pavir.7KG400500, Pavir.7NG189200, Pavir.7NG193000, Pavir.7NG217500, Pavir.7NG285800, Pavir.7NG285900, Pavir.7NG441200,
Pavir.8KG096000, Pavir.8NG003500, Pavir.9KG097900, Pavir.9KG098500, Pavir.9KG178300, Pavir.9KG213000, Pavir.9KG334600, Pavir.9KG464300, Pavir.9KG483000, Pavir.9NG051900, Pavir.9NG180700, Pavir.9NG209200, Pavir.9NG216300, Pavir.9NG350300, Pavir.9NG447000, Pavir.9NG606600, Pavir.9NG694000, Pavir.J090900, Pavir.J326200, Pavir.J406900, Pavir.J481400, Pavir.J543000, Pavir.J701200
